Protein translocation > nucleus > nucleocytoplasmic transport > nuclear pore complex (NPC) > outer ring > scaffold nucleoporin (RAE1)
Lonicera japonica, MapMan bin assignment (PLAZA 5.0)

Identifier: 23.5.1.1.1.9
Parent bin: Protein translocation > nucleus > nucleocytoplasmic transport > nuclear pore complex (NPC) > outer ring

Genes assigned to this bin (2):
- Lj5C242G9
- Lj9A319T64
